Salicylate biosynthesis

Organism: Oryza meyeriana var. granulata
Source: Plant Reactome R-OGR-1119261; GO: salicylic acid biosynthetic process (GO:0009697)

Inferred computationally, by protein orthology, from the curated rice pathway; names of forms and residue numbers follow that pathway's proteins.

Parent pathway: Secondary metabolism

Steps:

Step 1. Phenylalanine ammonia-lyase
Reaction: L-Phe => NH3 + trans-cinnamate
Compartment: cytosol
Enzyme or catalyst: GrLcomp109887_c0_seq2, phenylalanine ammonia-lyase activity (EC 4.3.1.24)
Where:
  L-Phe = L-phenylalanine zwitterion
  trans-cinnamate = trans-cinnamic acid
Follows, from another pathway: aromatic amino acid transferase (in Phenylalanine biosynthesis I)
Leads on, in another pathway, to: Trans-cinnamate 4-monooxygenase (in Phenylpropanoid biosynthesis, initial reactions)

Genes (1): GrLcomp109887_c0_seq2